Organism: Zizania palustris. Proteins placed by automatic annotation (unreviewed entries).

Sub-pathway: L-methionine from S-methyl-5-thio-alpha-D-ribose 1-phosphate
Step 1 of 6: S-methyl-5-thioribose-1-phosphate isomerase (EC 5.3.1.23). Genes: GUJ93_ZPchr0011g27958 (A0A8J5WJG8)
  5-(methylsulfanyl)-alpha-D-ribose 1-phosphate = 5-(methylsulfanyl)-D-ribulose 1-phosphate [RHEA:19989]
Step 3 of 6: acireductone synthase (EC 3.1.3.77); methylthioribulose 1-phosphate dehydratase (EC 4.2.1.109). Genes: GUJ93_ZPchr0011g28551 (A0A8J5WEJ5)
  5-methylsulfanyl-2,3-dioxopentyl phosphate + H2O = 1,2-dihydroxy-5-(methylsulfanyl)pent-1-en-3-one + phosphate [RHEA:21700]
  5-(methylsulfanyl)-D-ribulose 1-phosphate = 5-methylsulfanyl-2,3-dioxopentyl phosphate + H2O [RHEA:15549]
Step 5 of 6: acireductone dioxygenase (Ni(2+)-requiring) (EC 1.13.11.53); acireductone dioxygenase (Fe(2+)-requiring) (EC 1.13.11.54). Genes: GUJ93_ZPchr0010g7551 (A0A8J5WGF0), GUJ93_ZPchr0012g20081 (A0A8J5WN95), GUJ93_ZPchr0013g36115 (A0A8J6BXT3)
  1,2-dihydroxy-5-(methylsulfanyl)pent-1-en-3-one + O2 = 3-(methylsulfanyl)propanoate + CO + formate + 2 H(+) [RHEA:14161]
  1,2-dihydroxy-5-(methylsulfanyl)pent-1-en-3-one + O2 = 4-methylsulfanyl-2-oxobutanoate + formate + 2 H(+) [RHEA:24504]
Step 5 of 6: acireductone dioxygenase (Fe(2+)-requiring) (EC 1.13.11.54); acireductone dioxygenase (Ni(2+)-requiring) (EC 1.13.11.53). Genes: GUJ93_ZPchr0006g45257 (A0A8J5T9T5), GUJ93_ZPchr0010g7551 (A0A8J5WCL3), GUJ93_ZPchr0012g20081 (A0A8J5WH93)
  1,2-dihydroxy-5-(methylsulfanyl)pent-1-en-3-one + O2 = 4-methylsulfanyl-2-oxobutanoate + formate + 2 H(+) [RHEA:24504]
  1,2-dihydroxy-5-(methylsulfanyl)pent-1-en-3-one + O2 = 3-(methylsulfanyl)propanoate + CO + formate + 2 H(+) [RHEA:14161]

Pathway: L-methionine biosynthesis via salvage pathway (amino-acid biosynthesis) in Zizania palustris.
